# Phenylalanine metabolism - Neisseria subflava
KEGG pathway nsf00360
Organism: Neisseria subflava (Prokaryotes > Bacteria > Betaproteobacteria > Neisseria)
Genes are placed on KEGG's reference pathway by orthology. The organism may not use every step.
Class: Metabolism > Amino acid metabolism

## Reactions
  Phenylpyruvate <=> L-Phenylalanine. L-Phenylalanine + 2-Oxoglutarate <=> Phenylpyruvate + L-Glutamate (R00694, EC 2.6.1.1, 2.6.1.57, 2.6.1.9). Catalysed by aspartate aminotransferase: FAH66_06510; histidinol-phosphate aminotransferase: FAH66_00670; aromatic-amino-acid transaminase: FAH66_06555.
  D-Phenylalanine => Phenylpyruvate. D-Phenylalanine + H2O + Quinone <=> Phenylpyruvate + Ammonia + Hydroquinone (R01374, EC 1.4.5.1). Catalysed by D-amino-acid dehydrogenase: FAH66_08555.
  2-Phenylacetamide => Phenylacetic acid. 2-Phenylacetamide + H2O <=> Phenylacetic acid + Ammonia (R02540, EC 3.5.1.4). Catalysed by amidase: FAH66_07365.
